Organism: Populus trichocarpa
Source: MapMan bin assignment (PLAZA 5.0)

Genes assigned to this bin (2):
- LOC7489672 (protein SINE1)
- LOC7491031 (protein SINE1)

MapMan bin: Cytoskeleton organisation > nuclear dynamics > nuclear envelope to cytoskeleton bridging > actin cytoskeleton connecting factor (SINE)
Identifier: 20.4.1.1
Parent bin: Cytoskeleton organisation > nuclear dynamics > nuclear envelope to cytoskeleton bridging
